Organism: Drosophila melanogaster

Inferred computationally, by protein orthology, from the curated human pathway; names of forms and residue numbers follow that pathway's proteins.

Steps in order:

1. ME2 tetramer decarboxylates MAL to PYR
MAL + NAD -> NADH + PYR + CO2
Compartment: mitochondrial matrix
Catalysed by: ME2:Mg2+ tetramer, malate dehydrogenase (decarboxylating) (NAD+) activity (EC 1.1.1.39)
Activated by: FUMA
Inhibited by: ATP
Where:
  MAL = (S)-malate(2-)
  PYR = pyruvate
  ME2:Mg2+ tetramer = complex of 2 ME2:Mg2+ dimer
  ME2:Mg2+ dimer = complex of 2 ME2:Mg2+
  ME2:Mg2+ = complex of Homologues of ME2, Mg2+
  Homologues of ME2 = any of ME2 (Menl-2), ME2 (Men-b), ME2 (CG7848), ME2 (Menl-1), Men(19-584)
  FUMA = fumarate(2-)
References, PMID: 25202825, 23284632, 7757881, 12121650, 27166188, 1993674, 12962632, 14596586
Follows, from another pathway: fumarate + H2O => (S)-malate
Leads to: step 3
Leads on, in another pathway, to: PDH E1 decarboxylates PYR, transferring acetyl to DLAT

2. ME3 tetramer decarboxylates MAL to PYR
MAL + NADP+ -> NADPH + PYR + CO2
Compartment: mitochondrial matrix
Catalysed by: ME3:Mg2+ tetramer, malate dehydrogenase (decarboxylating) (NADP+) activity (EC 1.1.1.40)
Where:
  ME3:Mg2+ tetramer = complex of 2 ME3:Mg2+ dimer
  ME3:Mg2+ dimer = complex of 2 ME3:Mg2+
  ME3:Mg2+ = complex of Homologues of ME3, Mg2+
  Homologues of ME3 = any of ME3 (Menl-2), ME3 (Men-b), ME3 (CG7848), ME3 (Menl-1), Men(1-604)
References, PMID: 23284632, 33572903, 25594249, 7818469, 36590518, 14596586
Follows, from another pathway: fumarate + H2O => (S)-malate
Leads to: step 3, step 6
Leads on, in another pathway, to: PDH E1 decarboxylates PYR, transferring acetyl to DLAT

3. PC carboxylates PYR to OA
ATP + HCO3- + PYR -> ADP + OA + Pi + H+
Compartment: mitochondrial matrix
Catalysed by: PC tetramer, pyruvate carboxylase activity (active unit: PCB {N6-biotinyl-L-lysine at 1144}) (EC 6.4.1.1)
Activated by: Ac-CoA
Inhibited by: MAL | 2OG | L-Glu
Where:
  HCO3- = hydrogencarbonate
  OA = oxaloacetate(2-)
  PC tetramer = complex of 4 PCB {N6-biotinyl-L-lysine at 1144}, Mn2+
  Ac-CoA = acetyl-CoA(4-)
  2OG = 2-oxoglutarate(2-)
  L-Glu = L-glutamate(1-)
References, PMID: 10229653, 4826475, 9585002, 20598931, 18613815, 36261450, 12437512, 29362846
Follows, from another pathway: DLAT trimer transfers acetyl to CoA
Leads to: step 4
Leads on, in another pathway, to: GOT2 transaminates OA and L-Glu; PCK2 phosphorylates OA to yield PEP; CS acetylates OA to citrate

4. FAHD1 dimer hydrolyses OA to PYR
OA + H+ -> PYR + CO2
Compartment: mitochondrial matrix
Catalysed by: FAHD1:Mg2+ dimer, oxaloacetate decarboxylase activity (EC 4.1.1.112)
Where:
  FAHD1:Mg2+ dimer = complex of 2 FAHD1:Mg2+
  FAHD1:Mg2+ = complex of Mg2+, FAHD1 (CG5793)
References, PMID: 25575590, 28286170, 15551868, 21878618
Follows, from another pathway: MDH2 dimer dehydrogenates MAL
Leads to: step 3, step 6
Leads on, in another pathway, to: PDH E1 decarboxylates PYR, transferring acetyl to DLAT

5. ME1 tetramer decarboxylates OA to PYR
OA + H+ -> CO2 + PYR
Compartment: cytosol
Catalysed by: ME1 tetramer, oxaloacetate decarboxylase activity (EC 4.1.1.112)
Where:
  ME1 tetramer = complex of 2 ME1 dimer
  ME1 dimer = complex of 2 ME1:Mg2+/Mn2+
  ME1:Mg2+/Mn2+ = complex of ME1 (Men-b), Mg2+/Mn2+
  Mg2+/Mn2+ = any of Mg2+, Mn2+
References, PMID: 7757881, 23284632, 24998673, 1935931, 14596586
Follows, from another pathway: ME1 tetramerizes; PXLP-K259-GOT1 transaminates 2-OG and L-Asp
Leads to: step 10, step 12

6. LDHAL6B reduces PYR to LACT
NADH + PYR + H+ -> LACT + NAD
Compartment: mitochondrial matrix
Catalysed by: Homologues of LDHAL6B, L-lactate dehydrogenase (NAD+) activity (EC 1.1.1.27)
Where:
  LACT = (S)-lactic acid
  Homologues of LDHAL6B = any of LDHAL6B (CG13334), LDHAL6B (Ldh)
References, PMID: 19679512, 15870898
Leads on, in another pathway, to: SIRT4 cleaves lipoyl from DLAT

7. ME1 tetramer decarboxylates MAL to PYR
NADP+ + MAL -> NADPH + CO2 + PYR + H+
Compartment: cytosol
Catalysed by: ME1 tetramer, malate dehydrogenase (decarboxylating) (NADP+) activity (EC 1.1.1.40)
Inhibited by: p-S336-ME1 (Men-b)
Where:
  p-S336-ME1 (Men-b): with O-phospho-L-serine at 336
References, PMID: 23284632, 7757881, 33064660, 24998673, 1935931, 14596586
Follows, from another pathway: SLC25A10 mediates exchange of malate and phosphate; (S)-malate(in) + 2-oxoglutarate(out) => (S)-malate(out) + 2-oxoglutarate(in); ME1 tetramerizes
Leads to: step 10, step 12

8. PXLP-K314-GPT transaminates L-Ala to form PYR
L-Ala + 2OG -> L-Glu + PYR
Compartment: cytosol
Catalysed by: PXLP-K314-GPT dimer, L-alanine:2-oxoglutarate transaminase activity (EC 2.6.1.2)
Where:
  L-Ala = L-alanine zwitterion
  PXLP-K314-GPT dimer = complex of 2 Alat (CG1640)(2-496) {N6-pyridoxal phosphate-L-lysine at 314}
References, PMID: 11863375, 1931970, 9119391
Leads to: step 10, step 12

9. Pyruvate kinase dephosphorylates PEP to PYR
PEP + ADP + H+ -> ATP + PYR
Compartment: cytosol
Catalysed by: pyruvate kinase tetramer, pyruvate kinase activity (active unit: pyruvate kinase monomer) (EC 2.7.1.40)
Activated by: F1,6PP
Inhibited by: cAMP | Homologues of PolyUb-PKM-1 | Ac-CoA | ATP [nucleoplasm]
Where:
  PEP = phosphonatoenolpyruvate
  pyruvate kinase tetramer = any of pyruvate kinase M1 complex, pyruvate kinase L complex
  pyruvate kinase M1 complex = complex of 4 Homologues of PKM-1, K+, Mg2+
  Homologues of PKM-1 = any of PKM-1 (PyK), Pykl1 (CG7069), Pykl3 (CG7362), Pykl5 (CG11249), Pykl2 (CG2964), Pykl4 (CG12229)
  pyruvate kinase L complex = complex of 4 PKLR-2 (PyK), K+, Mg2+
  cAMP = 3',5'-cyclic AMP(1-)
  Homologues of PolyUb-PKM-1 = any of PolyUb-PKM-1 (PyK), PolyUb-PKM-1 (CG7069), PolyUb-PKM-1 (CG7362), PolyUb-PKM-1 (CG11249), PolyUb-PKM-1 (CG2964), PolyUb-PKM-1 (CG12229)
  PolyUb-PKM-1 (PyK): with ubiquitinylated lysine
  PolyUb-PKM-1 (CG7069): with ubiquitinylated lysine
  PolyUb-PKM-1 (CG7362): with ubiquitinylated lysine
  PolyUb-PKM-1 (CG11249): with ubiquitinylated lysine
  PolyUb-PKM-1 (CG2964): with ubiquitinylated lysine
  PolyUb-PKM-1 (CG12229): with ubiquitinylated lysine
  F1,6PP = beta-D-fructofuranose 1,6-bisphosphate(4-)
References, PMID: 15982340, 3126495, 15996096, 18191611, 1896471, 34383978, 2040271, 11960989
Follows, from another pathway: Enolase dimers dehydrates 2PG
Leads to: step 10, step 12

10. LDH tetramer reduces PYR to LACT
NADH + PYR + H+ -> LACT + NAD
Compartment: cytosol
Catalysed by: LDH tetramer, L-lactate dehydrogenase (NAD+) activity (EC 1.1.1.27)
Inhibited by: Homologues of PolyUb-LDHA
Where:
  LDH tetramer = any of lactate dehydrogenase A2B2 complex, lactate dehydrogenase A3B complex, lactate dehydrogenase A4 complex, lactate dehydrogenase AB3 complex, LDHB tetramer, LDHC tetramer
  lactate dehydrogenase A2B2 complex = complex of 2 Homologues of LDHA, 2 LDHB
  Homologues of LDHA = any of LDHA (CG13334), LDHA
  lactate dehydrogenase A3B complex = complex of 3 Homologues of LDHA, LDHB
  lactate dehydrogenase A4 complex = complex of 4 Homologues of LDHA
  lactate dehydrogenase AB3 complex = complex of Homologues of LDHA, 3 LDHB
  LDHB tetramer = complex of 4 LDHB
  LDHC tetramer = complex of 4 Homologues of LDHC
  Homologues of LDHC = any of LDHC (CG13334), LDHC
  Homologues of PolyUb-LDHA = any of PolyUb-LDHA (CG13334), PolyUb-LDHA (Ldh)
  PolyUb-LDHA (CG13334): with ubiquitinylated lysine
  PolyUb-LDHA (Ldh): with ubiquitinylated lysine
References, PMID: 18351441, 1996957, 11377399, 3435492, 11276087, 31886754, 34383978, 2440048
Leads on, in another pathway, to: lactate + H+ [cytosol] <=> lactate + H+ [extracellular]

11. LDH tetramer oxidises LACT to PYR
LACT + NAD -> NADH + PYR + H+
Compartment: cytosol
Catalysed by: LDH tetramer, L-lactate dehydrogenase (NAD+) activity (EC 1.1.1.27)
Inhibited by: Homologues of PolyUb-LDHA
References, PMID: 18351441, 1996957, 11377399, 3435492, 11276087, 31886754, 34383978, 2440048
Leads to: step 12

12. VDAC1 transports PYR from cytosol to mitochondrial intermembrane space
PYR [cytosol] -> PYR [mitochondrial intermembrane space]
Catalysed by: Homologues of VDAC1 [mitochondrial outer membrane], voltage-gated monoatomic anion channel activity
Inhibited by: NO [cytosol]
Where:
  Homologues of VDAC1 = any of VDAC1 (porin), Porin2(2-283), VDAC1 (CG17139), VDAC1 (CG17140)
  NO = nitric oxide
References, PMID: 8726225, 35164499, 25748677, 34359907, 21156174

13. GLO1 dimer:2xZn2+ transforms MGXL and GSH to (R)-S-LGSH
MGXL + GSH -> (R)-S-LGSH
Compartment: cytosol
Catalysed by: GLO1 dimer:2xZn2+, lactoylglutathione lyase activity (EC 4.4.1.5)
Where:
  MGXL = methylglyoxal
  GSH = glutathionate(1-)
  (R)-S-LGSH = (R)-S-lactoylglutathionate(1-)
  GLO1 dimer:2xZn2+ = complex of 2 GLO1, 2 Zn2+
References, PMID: 9705294
Leads to: step 14

14. HAGH hydrolyses (R)-S-LGSH to GSH and LACT
H2O + (R)-S-LGSH -> D-LACT + (2Fe-2S)(1+) + H+
Compartment: cytosol
Catalysed by: HAGH-2:2xZn2+, hydroxyacylglutathione hydrolase activity (EC 3.1.2.6)
Where:
  D-LACT = (R)-lactate
  (2Fe-2S)(1+) = di-mu-sulfido-diiron(1+)
  HAGH-2:2xZn2+ = complex of tzn, 2 Zn2+
References, PMID: 15117945, 10508780, 8550579

Members (sub-pathways included) (43): CG11249, CG12229, CG13334, CG1640, CG17139, CG17140, CG2964, CG3626, CG5793, CG7024, CG7069, CG7362, CG7430, CG7611, CG7848, Glo1, GstZ2, Hou, Kaz, Ldh, Men, Men-b, Menl-1, Menl-2, PCB, Pdha, Pdhb, Pdk, Pdp, Pgam5, Porin2, PyK, RanBPM, RpL40, RpS27A, Sirt4, Sou, Ubi-p5E, Ubi-p63E, muc, muskelin, porin, tzn

Name of the pathway: Pyruvate metabolism
Reactome R-DME-70268; GO: pyruvate biosynthetic process (GO:0042866)

Part of: Aerobic respiration and respiratory electron transport
Child pathways:
- Regulation of pyruvate metabolism
- PDH complex synthesizes acetyl-CoA from PYR

References, PMID: 2188967, 33808495, 7273846